One subsystem of EMBL GEMs Cellulomonas flavigena DSM 20109, a genome-scale metabolic model of Cellulomonas flavigena DSM 20109: 5 reactions and 2 genes.
The model file names no subsystems; reactions are grouped by the subsystem or pathway that their identifiers have in BiGG, VMH, KEGG or MetaCyc, so a group may be only a fragment of its pathway.

1. Glucan hydrolysis by beta-1,4- and beta-1,3 glucosidase
   3 H2O + Beta-1,3/1,4-glucan (Barley, n=4, Glc beta1->3,4 Glc) → 4 D-Glucose  (cytosol)
   Genes: WP_081449762.1

2. Glucan hydrolysis by beta-1,4- and beta-1,3 glucosidase
   5 H2O + Beta-1,3/1,4-glucan (Barley, n=6, Glc beta1->3,4 Glc) → 6 D-Glucose  (cytosol)
   Genes: WP_081449762.1

3. Glucan hydrolysis by beta-1,4- and beta-1,3 glucosidase
   249 H2O + Beta-1,3/1,4-glucan (Barley, n=1500, Glc beta1->3,4 Glc) → 250 Beta-1,3/1,4-glucan (Barley, n=6, Glc beta1->3,4 Glc)  (extracellular space)
   Genes: WP_085955048.1

4. Glucan hydrolysis by beta-1,4- and beta-1,3 glucosidase
   309 H2O + Beta-1,3/1,4-glucan (Barley, n=1500, Glc beta1->3,4 Glc) → 180 Beta-1,3/1,4-glucan (Barley, n=4, Glc beta1->3,4 Glc) + 130 Beta-1,3/1,4-glucan (Barley, n=6, Glc beta1->3,4 Glc)  (extracellular space)
   Genes: WP_085955048.1

5. Glucan hydrolysis by beta-1,4- and beta-1,3 glucosidase
   374 H2O + Beta-1,3/1,4-glucan (Barley, n=1500, Glc beta1->3,4 Glc) → 375 Beta-1,3/1,4-glucan (Barley, n=4, Glc beta1->3,4 Glc)  (extracellular space)
   Genes: WP_085955048.1

Subsystem: Glucan Metabolism